biotin biosynthesis II

Organism: Oryza sativa japonica Nipponbare
Source: RiceCyc 3.0 (computationally predicted pathway/genome database)

Identifier: PWY-3701
Pathway class: Biotin
Expected taxonomic range: Viridiplantae
Evidence: computational

Reactions in order:
1. pimeloyl-CoA + L-alanine => CO2 + coenzyme A + 7-keto-8-aminopelargonate (EC 2.3.1.47; 7KAPSYN-RXN)
   enzyme: 8-amino-7-oxononanoate synthase, encoded by LOC_Os11g31640.1 (LOC_OS11G31640.1), LOC_Os10g11200.1 (LOC_OS10G11200.1), LOC_Os04g43650.1 (LOC_OS04G43650.1), LOC_Os03g14800.1 (LOC_OS03G14800.1), LOC_Os02g56300.1 (LOC_OS02G56300.1), LOC_Os01g70380.1 (LOC_OS01G70380.1), LOC_Os01g70370.1 (LOC_OS01G70370.1), LOC_Os01g70360.1 (LOC_OS01G70360.1)
2. S-adenosyl-L-methionine + 7-keto-8-aminopelargonate => S-adenosyl-4-methylthio-2-oxobutanoate + 7,8-diaminopelargonate (EC 2.6.1.62; DAPASYN-RXN)
   enzyme: adenosylmethionine-8-amino-7-oxononanoate transaminase, encoded by LOC_Os08g14770.1 (LOC_OS08G14770.1), LOC_Os08g10510.1 (LOC_OS08G10510.1), LOC_Os05g39770.1 (LOC_OS05G39770.1), LOC_Os03g44150.1 (LOC_OS03G44150.1), LOC_Os03g21960.1 (LOC_OS03G21960.1)
3. CO2 + 7,8-diaminopelargonate + ATP => dethiobiotin + phosphate + ADP (EC 6.3.3.3; DETHIOBIOTIN-SYN-RXN)
   no enzyme is linked to this step in the database
4. dethiobiotin + sulfur donor => 9-mercaptodethiobiotin (EC 2.8.1.6; RXN-5984)
   enzyme: biotin synthase, encoded by LOC_Os08g42730.1 (LOC_OS08G42730.1)
5. 9-mercaptodethiobiotin => biotin (EC 2.8.1.6; RXN-5985)
   enzyme: biotin synthase, encoded by LOC_Os08g42730.1 (LOC_OS08G42730.1)

Genes (14): LOC_Os11g31640.1, LOC_Os10g11200.1, LOC_Os04g43650.1, LOC_Os03g14800.1, LOC_Os02g56300.1, LOC_Os01g70380.1, LOC_Os01g70370.1, LOC_Os01g70360.1, LOC_Os08g14770.1, LOC_Os08g10510.1, LOC_Os05g39770.1, LOC_Os03g44150.1, LOC_Os03g21960.1, LOC_Os08g42730.1
